A KEGG organism pathway
Organism: Halomonas profundus (Prokaryotes > Bacteria > other Gammaproteobacteria > Halomonas)
Projected from a reference pathway through KEGG orthologs, so not all of it need apply to this organism.

Reaction sequence 1:
1. UDP-glucose => UDP-glucuronate. UDP-glucose + H2O + 2 NAD+ <=> UDP-glucuronate + 2 NADH + 2 H+ (R00286, EC 1.1.1.22). Catalysed by UDPglucose 6-dehydrogenase: LMS44_07675, LMS44_09955, LMS44_11300, LMS44_18935.
2. UDP-glucuronate <=> UDP-D-galacturonate (R01385, EC 5.1.3.6). Catalysed by UDP-glucuronate 4-epimerase: LMS44_09950.

Further reactions:
beta-D-Glucuronoside => D-Glucuronate. H2O + beta-D-Glucuronoside <=> D-Glucuronate + Alcohol (R01478, EC 3.2.1.31). Catalysed by beta-glucuronidase: LMS44_04900.
L-Gulonate <=> L-Gulono-1,4-lactone. L-Gulono-1,4-lactone + H2O <=> L-Gulonate (R02933, EC 3.1.1.17). Catalysed by gluconolactonase: LMS44_15155, LMS44_21360, LMS44_21655.
D-Glucuronolactone <=> D-Glucarate. D-Glucuronolactone + NAD+ + 2 H2O <=> D-Glucarate + NADH + H+ (R02957, EC 1.2.1.3). Catalysed by aldehyde dehydrogenase (NAD+): LMS44_20275, LMS44_23515.
D-Glucarate <=> 5-Dehydro-4-deoxy-D-glucarate. D-Glucarate <=> 5-Dehydro-4-deoxy-D-glucarate + H2O (R02752, EC 4.2.1.40). Catalysed by glucarate dehydratase: LMS44_04995.
5-Dehydro-4-deoxy-D-glucarate <=> 2,5-Dioxopentanoate. 5-Dehydro-4-deoxy-D-glucarate <=> 2,5-Dioxopentanoate + H2O + CO2 (R02279, EC 4.2.1.41). Catalysed by 5-dehydro-4-deoxyglucarate dehydratase: kdgD (LMS44_04970).
2,5-Dioxopentanoate <=> 2-Oxoglutarate. 2,5-Dioxopentanoate + NADP+ + H2O <=> 2-Oxoglutarate + NADPH + H+ (R00264, EC 1.2.1.26, 1.2.1.3). Catalysed by aldehyde dehydrogenase (NAD+): LMS44_20275, LMS44_23515; 2,5-dioxopentanoate dehydrogenase: LMS44_02970, LMS44_05030, LMS44_19160.
D-Glucarate <=> 2-Dehydro-3-deoxy-D-glucarate. D-Glucarate <=> 2-Dehydro-3-deoxy-D-glucarate + H2O (R08056, EC 4.2.1.40). Catalysed by glucarate dehydratase: LMS44_04995.
L-Arabinonate <=> 2-Dehydro-3-deoxy-L-arabinonate. L-Arabinonate <=> 2-Dehydro-3-deoxy-L-arabinonate + H2O (R02522, EC 4.2.1.25). Catalysed by L-arabonate dehydrase: LMS44_19105, LMS44_19135.
3-Dehydro-L-gulonate <=> (4R,5S)-4,5,6-Trihydroxy-2,3-dioxohexanoate. 3-Dehydro-L-gulonate + NAD+ <=> (4R,5S)-4,5,6-Trihydroxy-2,3-dioxohexanoate + NADH + H+ (R02637, EC 1.1.1.130). Catalysed by 3-dehydro-L-gulonate 2-dehydrogenase: yiaK (LMS44_04965).
3-Dehydro-L-gulonate <=> (4R,5S)-4,5,6-Trihydroxy-2,3-dioxohexanoate. 3-Dehydro-L-gulonate + NADP+ <=> (4R,5S)-4,5,6-Trihydroxy-2,3-dioxohexanoate + NADPH + H+ (R02639, EC 1.1.1.130). Catalysed by 3-dehydro-L-gulonate 2-dehydrogenase: yiaK.
D-Galactarate <=> 5-Dehydro-4-deoxy-D-glucarate. D-Galactarate <=> 5-Dehydro-4-deoxy-D-glucarate + H2O (R05608, EC 4.2.1.42). Catalysed by galactarate dehydratase: garD (LMS44_04990).

The pathway described above: Ascorbate and aldarate metabolism - Halomonas profundus
KEGG pathway hpro00053
Class: Metabolism > Carbohydrate metabolism

Modules complete in this genome:
UDP-GlcA/GalA biosynthesis, UDP-Glc => UDP-GlcA => UDP-GalA (M00999)
